# Fc epsilon RI signaling pathway - Callithrix jacchus (white-tufted-ear marmoset)
KEGG pathway cjc04664
Organism: Callithrix jacchus (white-tufted-ear marmoset) (Eukaryotes > Animals > Mammals > Primates)
The steps and any description are KEGG's general ones. This genome's genes are matched to them by orthology.
Class: Organismal Systems > Immune system

Fc epsilon RI-mediated signaling pathways in mast cells are initiated by the interaction of antigen (Ag) with IgE bound to the extracellular domain of the alpha chain of Fc epsilon RI. The activation pathways are regulated both positively and negatively by the interactions of numerous signaling molecules. Mast cells that are thus activated release preformed granules which contain biogenic amines (especially histamines) and proteoglycans (especially heparin). The activation of phospholipase A2 causes the release of membrane lipids followed by development of lipid mediators such as leukotrienes (LTC4, LTD4 and LTE4) and prostaglandins (especially PDG2). There is also secretion of cytokines, the most important of which are TNF-alpha, IL-4 and IL-5. These mediators and cytokines contribute to inflammatory responses.

Interactions and regulation (reference wiring, genes placed by orthology):
- Key: -> activation, -| inhibition, => induced expression, =| repressed expression, --- binding, -+- dissociation, ..> indirect effect, -/- lost interaction, ... state change.
- LOC103793556 -> the complex of MS4A2 + FCER1A + FCER1G
- INPP5D -| Phosphatidylinositol-3,4,5-trisphosphate
- Phosphatidylinositol-3,4,5-trisphosphate --- PLCG1/PLCG2
- PLCG1/PLCG2 -> D-myo-Inositol 1,4,5-trisphosphate
- LYN -> MS4A2; FCER1G; BTK; SYK (phosphorylation)
- LYN -| FYN
- BTK -> PLCG1/PLCG2 (phosphorylation)
- FYN -> GAB2 (phosphorylation)
- GAB2 -> PIK3CB group (PIK3CB, PIK3CD, PIK3CA, PIK3R1, PIK3R2, PIK3R3)
- PIK3CB group -> PDPK1; RAC1 group (RAC1, RAC2, RAC3, 100895294 [RAC1])
- PDPK1 -> AKT2/AKT3/AKT1
- RAC1 group -> MAP2K4/MAP2K7; MAP2K3/MAP2K6
- MAP2K3/MAP2K6 -> MAPK11 group (MAPK11, MAPK12, MAPK14, MAPK13)
- MAP2K4/MAP2K7 -> MAPK9/MAPK10/MAPK8
- SYK -> PLCG1/PLCG2; PIK3CB group; LCP2; VAV1/VAV3/VAV2; LAT (phosphorylation)
- SYK -> GAB2
- SYK --- FCER1G
- LCP2 -> PLCG1/PLCG2; VAV1/VAV3/VAV2
- VAV1/VAV3/VAV2 -> RAC1 group
- LAT -> GRB2
- GRB2 -> SOS2/SOS1
- SOS2/SOS1 -> HRAS group (HRAS, KRAS, NRAS, 108591807 [NRAS])
- HRAS group -> RAF1
- RAF1 -> MAP2K1/MAP2K2
- MAP2K1/MAP2K2 -> MAPK1/MAPK3 (phosphorylation)
- MAPK1/MAPK3 -> PLA2G4F group (PLA2G4F, PLA2G4D, PLA2G4E, PLA2G4A, PLA2G4B)
- PLA2G4F group -> Arachidonate
- LOC103793556 -> the complex of FCER1G + MS4A2 + FCER1A

Genes:
- ALOX5 (100386217): polyunsaturated fatty acid 5-lipoxygenase isoform X1 [K00461; EC 1.13.11.34]
- PIK3CB (100391655): phosphatidylinositol 4,5-bisphosphate 3-kinase catalytic subunit beta isoform isoform X2 [K00922; EC 2.7.1.153]
- PIK3CD (100398849): phosphatidylinositol 4,5-bisphosphate 3-kinase catalytic subunit delta isoform isoform X1 [K00922; EC 2.7.1.153]
- PIK3CA (100403494): phosphatidylinositol 4,5-bisphosphate 3-kinase catalytic subunit alpha isoform [K00922; EC 2.7.1.153]
- PLCG1 (100397497): 1-phosphatidylinositol 4,5-bisphosphate phosphodiesterase gamma-1 [K01116; EC 3.1.4.11]
- PIK3R1 (100392639): phosphatidylinositol 3-kinase regulatory subunit alpha isoform X2 [K02649]
- PIK3R2 (100406689): phosphatidylinositol 3-kinase regulatory subunit beta [K02649]
- PIK3R3 (100414659): phosphatidylinositol 3-kinase regulatory subunit gamma isoform X2 [K02649]
- PRKCA (100391814): protein kinase C alpha type [K02677; EC 2.7.11.13]
- HRAS (100406017): GTPase HRas [K02833]
- INPP5D (100400043): phosphatidylinositol 3,4,5-trisphosphate 5-phosphatase 1 [K03084; EC 3.1.3.86]
- SOS2 (100410124): son of sevenless homolog 2 isoform X1 [K03099]
- SOS1 (100414931): son of sevenless homolog 1 isoform X1 [K03099]
- TNF (100397484): tumor necrosis factor [K03156]
- GRB2 (100395682): growth factor receptor-bound protein 2 [K04364]
- RAF1 (100415300): RAF proto-oncogene serine/threonine-protein kinase isoform X1 [K04366; EC 2.7.11.1]
- MAP2K1 (100387394): dual specificity mitogen-activated protein kinase kinase 1 isoform X1 [K04368; EC 2.7.12.2]
- MAP2K2 (100393991): dual specificity mitogen-activated protein kinase kinase 2 [K04369; EC 2.7.12.2]
- MAPK1 (100400700): mitogen-activated protein kinase 1 [K04371; EC 2.7.11.24]
- MAPK3 (100404815): mitogen-activated protein kinase 3 [K04371; EC 2.7.11.24]
- RAC1 (100404109): ras-related C3 botulinum toxin substrate 1 isoform X1 [K04392]
- 100895294: LOW QUALITY PROTEIN: ras-related C3 botulinum toxin substrate 1-like [K04392]
- MAP2K4 (100386168): dual specificity mitogen-activated protein kinase kinase 4 isoform X2 [K04430; EC 2.7.12.2]
- MAP2K7 (100412930): dual specificity mitogen-activated protein kinase kinase 7 isoform X1 [K04431; EC 2.7.12.2]
- MAP2K3 (100398593): dual specificity mitogen-activated protein kinase kinase 3 isoform X2 [K04432; EC 2.7.12.2]
- MAP2K6 (100397389): dual specificity mitogen-activated protein kinase kinase 6 isoform X3 [K04433; EC 2.7.12.2]
- MAPK9 (100387686): mitogen-activated protein kinase 9 isoform X1 [K04440; EC 2.7.11.24]
- MAPK10 (100390109): mitogen-activated protein kinase 10 isoform X7 [K04440; EC 2.7.11.24]
- MAPK8 (100392721): mitogen-activated protein kinase 8 isoform X1 [K04440; EC 2.7.11.24]
- MAPK11 (100396611): mitogen-activated protein kinase 11 [K04441; EC 2.7.11.24]
- MAPK12 (100396967): mitogen-activated protein kinase 12 [K04441; EC 2.7.11.24]
- MAPK14 (100404377): mitogen-activated protein kinase 14 isoform X2 [K04441; EC 2.7.11.24]
- MAPK13 (100405093): mitogen-activated protein kinase 13 isoform X1 [K04441; EC 2.7.11.24]
- AKT2 (100388080): RAC-beta serine/threonine-protein kinase isoform X1 [K04456; EC 2.7.11.1]
- AKT3 (100399039): RAC-gamma serine/threonine-protein kinase isoform X6 [K04456; EC 2.7.11.1]
- AKT1 (100404447): RAC-alpha serine/threonine-protein kinase isoform X1 [K04456; EC 2.7.11.1]
- IL3 (100410529): interleukin 3 [K04736]
- CSF2 (100410164): granulocyte-macrophage colony-stimulating factor [K05427]
- IL5 (100407630): interleukin-5 precursor [K05428]
- IL4 (100406536): interleukin-4 precursor [K05430]
- IL13 (100406899): interleukin-13 precursor [K05435]
- FYN (100391434): tyrosine-protein kinase Fyn isoform X1 [K05703; EC 2.7.10.2]
- VAV1 (100388432): proto-oncogene vav [K05730]
- VAV3 (100390165): guanine nucleotide exchange factor VAV3 isoform X4 [K05730]
- VAV2 (100406408): guanine nucleotide exchange factor VAV2 isoform X1 [K05730]
- LYN (100390096): tyrosine-protein kinase Lyn isoform X1 [K05854; EC 2.7.10.2]
- SYK (100394657): tyrosine-protein kinase SYK isoform X1 [K05855; EC 2.7.10.2]
- PLCG2 (100390347): 1-phosphatidylinositol 4,5-bisphosphate phosphodiesterase gamma-2 [K05859; EC 3.1.4.11]
- PDPK1 (100389944): 3-phosphoinositide-dependent protein kinase 1 isoform X4 [K06276; EC 2.7.11.1]
- LOC103793556 (103793556): immunoglobulin heavy variable 1-18 [K06856]
- LCP2 (100396491): lymphocyte cytosolic protein 2 [K07361]
- LAT (100414442): linker for activation of T-cells family member 1 isoform X1 [K07362]
- BTK (100406337): tyrosine-protein kinase BTK isoform X1 [K07370; EC 2.7.10.2]
- KRAS (118144179): GTPase KRas isoform X2 [K07827]
- NRAS (100414782): GTPase NRas isoform X2 [K07828]
- 108591807: GTPase NRas-like [K07828]
- RAC2 (100395636): ras-related C3 botulinum toxin substrate 2 [K07860]
- RAC3 (100400756): ras-related C3 botulinum toxin substrate 3 isoform X1 [K07861]
- FCER1G (100415678): high affinity immunoglobulin epsilon receptor subunit gamma [K07983]
- FCER1A (100398082): high affinity immunoglobulin epsilon receptor subunit alpha [K08089]
- MS4A2 (100402038): high affinity immunoglobulin epsilon receptor subunit beta [K08090]
- GAB2 (100408076): GRB2-associated-binding protein 2 isoform X1 [K08091]
- PLA2G4F (100391709): LOW QUALITY PROTEIN: cytosolic phospholipase A2 zeta [K16342; EC 3.1.1.4]
- PLA2G4D (100400789): cytosolic phospholipase A2 delta [K16342; EC 3.1.1.4]
- PLA2G4E (100401154): cytosolic phospholipase A2 epsilon [K16342; EC 3.1.1.4]
- PLA2G4A (100402439): cytosolic phospholipase A2 isoform X1 [K16342; EC 3.1.1.4]
- PLA2G4B (118142760): cytosolic phospholipase A2 beta isoform X6 [K16342; EC 3.1.1.4]
- ALOX5AP (100393296): arachidonate 5-lipoxygenase-activating protein [K20735]
